Organism: Friedmanniella luteola. Proteins placed by automatic annotation (unreviewed entries).

Member: anhydro-N-acetylmuramic acid kinase (EC 2.7.1.170). Genes: anmK (SAMN04488543_0530, A0A1H1M3Z3)
  1,6-anhydro-N-acetyl-beta-muramate + ATP + H2O = N-acetyl-D-muramate 6-phosphate + ADP + H(+) [RHEA:24952]

Pathway: peptidoglycan recycling (cell wall biogenesis) in Friedmanniella luteola.
